MapMan bin: Photosynthesis > calvin cycle > ribulose-1,5-bisphosphat carboxylase/oxygenase (RuBisCo) activity > RuBisCo regulation > rbcL-mRNA stability factor (MRL1)
Species: Schrenkiella parvula
Database: MapMan bin assignment (PLAZA 5.0)
Identifier: 1.2.1.3.5
Parent bin: Photosynthesis > calvin cycle > ribulose-1,5-bisphosphat carboxylase/oxygenase (RuBisCo) activity > RuBisCo regulation

Genes assigned to this bin (1):
- Sp7g32590
